Clusters of the STRING functional association network
Organism: Acinetobacter nosocomialis

Helix_turn_helix, arabinose operon control protein, and Nitrate import: ARG15443.1, ARG18722.1, B7L44_07755, ARG16524.1, ARG16528.1, ARG16535.1, ARG17073.1, ARG17074.1, ARG17138.1, ARG17843.1, ARG17844.1
Cupin, and AraC-binding-like domain: ARG18722.1, ARG16524.1, ARG16528.1, ARG16535.1, ARG17138.1
Mixed, incl. DNA-binding transcription repressor activity, and EamA domain: ARG18622.1, ARG18623.1, ARG18624.1, ARG18625.1, ARG18627.1
Mixed, incl. Aminotransferase class I and II, and Sporulation: ARG15288.1, ARG15290.1, ARG15672.1, ARG15673.1, ARG16395.1, B7L44_12370, ARG17314.1, ARG17324.1, ARG17325.1, ARG17326.1, ARG18587.1, ARG18588.1
Mixed, incl. MFS/sugar transport protein, and Actin binding: ARG15672.1, ARG15673.1, ARG16395.1, ARG18587.1, ARG18588.1
Deoxyribonucleotide biosynthetic process, and Nucleobase-containing compound kinase activity: ARG15543.1, gmk, tmk, pyrG, adk, dut, dcd, ARG18101.1, ARG18103.1, ndk
Mixed, incl. Carboxymuconolactone decarboxylase family, and HxlR-like helix-turn-helix: ARG15461.1, ARG15462.1, ARG15463.1, ARG15464.1, ARG15465.1
Ribonucleoside-diphosphate reductase complex, and Nucleoside monophosphate phosphorylation: ARG15543.1, gmk, adk, ARG18101.1, ARG18103.1
Mostly uncharacterized, incl. Peroxidase activity, and Amidohydrolase family: ARG16008.1, ARG16009.1, ARG16010.1, ARG16011.1, ARG16115.1, ARG16116.1, ARG16117.1, ARG16525.1, ARG16643.1, ARG16696.1, ARG16823.1, ARG16824.1, ARG17296.1, ARG17297.1, ARG17298.1, ARG18640.1
Mixed, incl. Amidohydrolase family, and Isochorismatase family: ARG16525.1, ARG16643.1, ARG17296.1, ARG17297.1, ARG17298.1
Mixed, incl. O-acetyltransferase activity, and UspA: ARG16008.1, ARG16009.1, ARG16010.1, ARG16011.1, ARG16115.1, ARG16116.1, ARG16117.1
Mixed, incl. Antibiotic catabolic process, and GNAT domain: ARG17517.1, ARG17518.1, ARG17519.1, ARG17520.1, ARG17521.1
Mostly uncharacterized, incl. Helix-turn-helix XRE-family like proteins, and Organic acid transmembrane transport: ARG15214.1, ARG15225.1, ARG15226.1, ARG15308.1, ARG15424.1, ARG15425.1, ARG15426.1, ARG15427.1, ARG15439.1, ARG15440.1, ARG15441.1, ARG15442.1, ARG15484.1, ARG15485.1, ARG15567.1, ARG15568.1, ARG15569.1, ARG15570.1, ARG15571.1, ARG15894.1, ARG16302.1, ARG16303.1, ARG16304.1, ARG16442.1, ARG16831.1, ARG18794.1, ARG16836.1, ARG16837.1, ARG16838.1, ARG16839.1, ARG16847.1, ARG17031.1, ARG17236.1, ARG17237.1, B7L44_13100, soxR, ARG17444.1, ARG18840.1, ARG17446.1, ARG17447.1, ARG17540.1, ARG17541.1, ARG17543.1, ARG17628.1, B7L44_14745, ARG17764.1, ARG18857.1, ARG17837.1, ARG18208.1, ARG18209.1, ARG18210.1
Mostly uncharacterized, incl. Organic acid transmembrane transport, and Helix-turn-helix XRE-family like proteins: ARG15214.1, ARG15225.1, ARG15226.1, ARG15424.1, ARG15425.1, ARG15426.1, ARG15427.1, ARG15439.1, ARG15440.1, ARG15441.1, ARG15442.1, ARG15567.1, ARG15568.1, ARG15569.1, ARG15570.1, ARG15571.1, ARG15894.1, ARG16442.1, ARG16831.1, ARG18794.1, ARG16836.1, ARG16837.1, ARG16838.1, ARG16839.1, ARG16847.1, ARG17031.1, B7L44_13100, soxR, ARG17444.1, ARG17446.1, ARG17447.1, ARG17628.1, B7L44_14745, ARG17764.1, ARG18857.1, ARG17837.1, ARG18208.1, ARG18209.1, ARG18210.1
Mixed, incl. Organic acid transmembrane transport, and Major facilitator superfamily: ARG15214.1, ARG15424.1, ARG15425.1, ARG15426.1, ARG15427.1, ARG15439.1, ARG15440.1, ARG15441.1, ARG15442.1, ARG15567.1, ARG15568.1, ARG15569.1, ARG15570.1, ARG15571.1, ARG15894.1, ARG16442.1, ARG16836.1, ARG16837.1, ARG16838.1, ARG16839.1, ARG16847.1, ARG17031.1, B7L44_13100, soxR, ARG17444.1, ARG17446.1, ARG17447.1, B7L44_14745, ARG17764.1, ARG18857.1, ARG18208.1, ARG18209.1, ARG18210.1
Mixed, incl. Amino acid transmembrane transport, and Cellulose binding: ARG15214.1, ARG15424.1, ARG15425.1, ARG15426.1, ARG15427.1, ARG15439.1, ARG15440.1, ARG15441.1, ARG15442.1, ARG15567.1, ARG15568.1, ARG15569.1, ARG15570.1, ARG15571.1, ARG15894.1, ARG16442.1, ARG16838.1, ARG16839.1, ARG17031.1, ARG17764.1, ARG18857.1
Mixed, incl. Amino acid transmembrane transport, and Cellulose binding: ARG15214.1, ARG15439.1, ARG15440.1, ARG15441.1, ARG15442.1, ARG15567.1, ARG15568.1, ARG15569.1, ARG15570.1, ARG15571.1, ARG15894.1, ARG16442.1, ARG16838.1, ARG16839.1, ARG17031.1
Mixed, incl. Beta-alanine metabolic process, and Antibiotic biosynthesis monooxygenase: ARG15439.1, ARG15440.1, ARG15441.1, ARG15442.1, ARG15567.1, ARG15568.1, ARG15569.1, ARG15570.1, ARG16838.1, ARG16839.1
Mixed, incl. AzlC protein, and Cupin domain: ARG15439.1, ARG15440.1, ARG15441.1, ARG16838.1, ARG16839.1
Mixed, incl. Tetracyclin repressor-like, C-terminal domain, and Alginic acid metabolic process: ARG15424.1, ARG15425.1, ARG15426.1, ARG15427.1, ARG17764.1, ARG18857.1
Pyrimidine nucleoside triphosphate metabolic process: tmk, pyrG, dut, dcd, ndk
Mixed, incl. Major facilitator superfamily, and Benzoate transport: ARG16847.1, B7L44_13100, soxR, ARG17444.1, ARG17446.1, ARG17447.1, B7L44_14745, ARG18208.1, ARG18209.1, ARG18210.1
Mixed, incl. Transcription regulator MerR, DNA binding, and DNA N-glycosylase activity: B7L44_13100, soxR, ARG17444.1, ARG17446.1, ARG17447.1
Mixed, incl. LexA-like, and Isochorismatase family: ARG15225.1, ARG15226.1, ARG16831.1, ARG18794.1, ARG17628.1, ARG17837.1
Mixed, incl. Helix-turn-helix XRE-family like proteins, and Acetyltransferase (GNAT) domain: ARG15308.1, ARG15484.1, ARG15485.1, ARG16302.1, ARG16303.1, ARG16304.1, ARG17236.1, ARG17237.1, ARG18840.1, ARG17540.1, ARG17541.1, ARG17543.1
Helix-turn-helix XRE-family like proteins, and Acetyltransferase (GNAT) domain: ARG15308.1, ARG15484.1, ARG15485.1, ARG17236.1, ARG17237.1
LysR substrate binding domain, and HD domain: ARG15145.1, ARG15274.1, ARG15287.1, ARG15446.1, ARG15447.1, ARG15448.1, ARG15452.1, ARG15453.1, ARG15454.1, ARG15591.1, ARG15952.1, ARG16189.1, ARG16246.1, ARG16288.1, ARG16429.1, ARG16496.1, ARG16519.1, ARG16522.1, ARG16591.1, ARG16623.1, ARG16650.1, ARG16740.1, ARG16741.1, ARG16987.1, ARG17053.1, ARG17058.1, ARG17059.1, ARG17247.1, ARG17250.1, ARG17251.1, ARG17292.1, ARG17299.1, ARG17331.1, ARG17364.1, ARG17365.1, ARG17373.1, ARG17374.1, ARG17408.1, ARG17449.1, ARG17467.1, ARG17492.1, ARG17545.1, ARG18869.1, ARG17886.1, ARG18012.1, ARG18084.1, ARG18113.1, ARG18115.1, B7L44_16940, ARG18117.1, ARG18118.1, ARG18119.1, tcuB, ARG18125.1, ARG18250.1, ARG18271.1, ARG18393.1, ARG18913.1, ARG18395.1, ARG18404.1
LysR substrate binding domain, and Isochorismatase-like: ARG15145.1, ARG15274.1, ARG15287.1, ARG15446.1, ARG15447.1, ARG15448.1, ARG15452.1, ARG15453.1, ARG15454.1, ARG15591.1, ARG15952.1, ARG16189.1, ARG16246.1, ARG16288.1, ARG16429.1, ARG16496.1, ARG16519.1, ARG16522.1, ARG16623.1, ARG16650.1, ARG16987.1, ARG17053.1, ARG17058.1, ARG17059.1, ARG17247.1, ARG17250.1, ARG17251.1, ARG17292.1, ARG17299.1, ARG17331.1, ARG17364.1, ARG17365.1, ARG17373.1, ARG17374.1, ARG17408.1, ARG17449.1, ARG17467.1, ARG17492.1, ARG17545.1, ARG18869.1, ARG17886.1, ARG18012.1, ARG18084.1, ARG18113.1, ARG18115.1, B7L44_16940, ARG18117.1, ARG18118.1, ARG18119.1, tcuB, ARG18125.1, ARG18250.1, ARG18271.1, ARG18404.1
LysR substrate binding domain: ARG15145.1, ARG15274.1, ARG15287.1, ARG15446.1, ARG15447.1, ARG15448.1, ARG15591.1, ARG15952.1, ARG16189.1, ARG16246.1, ARG16288.1, ARG16429.1, ARG16496.1, ARG16519.1, ARG16522.1, ARG16623.1, ARG16650.1, ARG16987.1, ARG17053.1, ARG17058.1, ARG17059.1, ARG17247.1, ARG17250.1, ARG17251.1, ARG17292.1, ARG17299.1, ARG17331.1, ARG17364.1, ARG17365.1, ARG17408.1, ARG17449.1, ARG17467.1, ARG17492.1, ARG17545.1, ARG18869.1, ARG17886.1, ARG18012.1, ARG18084.1, ARG18113.1, ARG18115.1, ARG18125.1, ARG18250.1, ARG18271.1, ARG18404.1
LysR substrate binding domain: ARG15145.1, ARG15274.1, ARG15287.1, ARG15591.1, ARG15952.1, ARG16189.1, ARG16246.1, ARG16288.1, ARG16429.1, ARG16496.1, ARG16519.1, ARG16522.1, ARG16623.1, ARG16650.1, ARG16987.1, ARG17053.1, ARG17058.1, ARG17059.1, ARG17247.1, ARG17292.1, ARG17299.1, ARG17331.1, ARG17408.1, ARG17449.1, ARG17467.1, ARG17492.1, ARG17545.1, ARG18869.1, ARG17886.1, ARG18012.1, ARG18084.1, ARG18113.1, ARG18115.1, ARG18125.1, ARG18250.1, ARG18271.1, ARG18404.1
LysR substrate binding domain: ARG15145.1, ARG15274.1, ARG15591.1, ARG15952.1, ARG16246.1, ARG16288.1, ARG16429.1, ARG16519.1, ARG16522.1, ARG16623.1, ARG16650.1, ARG16987.1, ARG17053.1, ARG17058.1, ARG17059.1, ARG17247.1, ARG17292.1, ARG17299.1, ARG17331.1, ARG17408.1, ARG17449.1, ARG17492.1, ARG17545.1, ARG18869.1, ARG17886.1, ARG18012.1, ARG18084.1, ARG18113.1, ARG18115.1, ARG18125.1, ARG18250.1, ARG18271.1
LysR substrate binding domain: ARG15145.1, ARG15274.1, ARG15591.1, ARG16246.1, ARG16288.1, ARG16429.1, ARG16519.1, ARG16522.1, ARG16650.1, ARG16987.1, ARG17058.1, ARG17059.1, ARG17247.1, ARG17292.1, ARG17299.1, ARG17449.1, ARG17492.1, ARG17545.1, ARG18869.1, ARG17886.1, ARG18012.1, ARG18084.1, ARG18125.1, ARG18250.1, ARG18271.1
LysR substrate binding domain: ARG15274.1, ARG15591.1, ARG16246.1, ARG16288.1, ARG16519.1, ARG16987.1, ARG17247.1, ARG17292.1, ARG17299.1, ARG17449.1, ARG17492.1, ARG17545.1, ARG18869.1, ARG17886.1, ARG18125.1, ARG18250.1, ARG18271.1
LysR substrate binding domain: ARG15274.1, ARG15591.1, ARG16246.1, ARG16519.1, ARG17292.1, ARG17299.1, ARG17492.1, ARG17545.1, ARG18125.1, ARG18250.1, ARG18271.1
LysR substrate binding domain: ARG15591.1, ARG16246.1, ARG17292.1, ARG17545.1, ARG18125.1, ARG18271.1
LysR substrate binding domain: ARG15274.1, ARG16519.1, ARG17299.1, ARG17492.1, ARG18250.1
LysR substrate binding domain: ARG16288.1, ARG16987.1, ARG17247.1, ARG17449.1, ARG18869.1, ARG17886.1
Regulation of catabolic process, and LysR substrate binding domain: ARG15952.1, ARG16623.1, ARG17053.1, ARG17408.1, ARG18113.1, ARG18115.1
Mixed, incl. Dihydrofolate metabolic process, and NusB family: ARG15270.1, fmt, ARG15829.1, ARG15830.1, ARG18906.1, lgt, ARG18352.1, ARG18353.1, thyA, ARG18355.1
Mixed, incl. Molybdate ion transport, and Sugar transporter, conserved site: B7L44_16940, ARG18117.1, ARG18118.1, ARG18119.1, tcuB
